MapMan bin: Cell cycle organisation > cytokinesis > phragmoplast disassembly > NACK-PQR signalling pathway > microtubule-destabilizing kinesin (NACK)
Species: Vaccinium macrocarpon
Database: MapMan bin assignment (PLAZA 5.0)
Identifier: 13.4.4.1.1
Parent bin: Cell cycle organisation > cytokinesis > phragmoplast disassembly > NACK-PQR signalling pathway

Genes assigned to this bin (1):
- vmacro17079
